D-ribose degradation in Caballeronia choica

Class: Carbohydrate metabolism. Proteins placed by automatic annotation (unreviewed entries).

Sub-pathway: D-ribose 5-phosphate from beta-D-ribopyranose
Step 2 of 2: ribokinase (EC 2.7.1.15). Genes: rbsK (AWB68_06729, A0A158KPD2)
  D-ribose + ATP = D-ribose 5-phosphate + ADP + H(+) [RHEA:13697]
